Carbamoyl phosphate degradation in Limosilactobacillus ingluviei

Class: Metabolic intermediate metabolism. Proteins placed by automatic annotation (unreviewed entries).

Sub-pathway: CO(2) and NH(3) from carbamoyl phosphate
Step 1 of 1: carbamate kinase (EC 2.7.2.2). Genes: IV41_GL000544 (A0A0R2H2K5)
  hydrogencarbonate + NH4(+) + ATP = carbamoyl phosphate + ADP + H2O + H(+) [RHEA:10152]
